Vancomycin resistance - Phaeobacter gallaeciensis DSM 26640
KEGG pathway pgd01502
Organism: Phaeobacter gallaeciensis DSM 26640 (Prokaryotes > Bacteria > Alphaproteobacteria > Phaeobacter)
The steps and any description are KEGG's general ones. This genome's genes are matched to them by orthology.
Class: Human Diseases > Drug resistance: antimicrobial

Vancomycin (VCM) is a glycopeptide antibiotic agent that inhibits the synthesis of peptidolgycan in the production of bacterial cell walls. It is active in most Gram-positive bacteria and acts by binding to the D-Ala-D-Ala C-terminus of pentapeptide, thus blocking the addition of subunits to the peptidoglycan backbone. The resistance to VCM was first described among enterococci in the late 1980s in Europe. Subsequently, vancomycin-resistant enteococci (VRE) have been observed in many countries. The genes encoding resistance are carried on plasmids that can tranfer themselves from cell to cell and on tranponsons that can jump from plamids to the chromosome. Up to now, at least six resistance operon types are characterized, namely VanA, VanB, VanC, VanD, VanE and VanG. The VanA and VanB operons are detected on plasmids or in the chromosome, whereas the rest are found in the chromosome. In addition, Streptomyces, which is non-pathogenic, non-glycopeptide-producing actinomycete, also shows high-level resistance to VCM. In Streptomyces, novel genes (vanK and vanJ) are characterized with no counterparts found in the resistance clusters of pathogenic bacteria. The expression of vancomycin resistance pathway is induced by the VanS-VanR two component system, and D-Ala-D-Lac or D-Ala-D-Ser dipsipeptides are formed in place of D-Ala-D-Ala dipeptide. Thus, VCM cannot bind to pentadepsipeptide[D-Lac] or pentadepsipeptide[D-Ser]. The D-Ala-D-Lac variation shows high levels of resistance to VCM, especially in VanA type, wheras the D-Ala-D-Ser variation shows low levels of resistance. The modified pepidoglycan can interact with cross-linking enzymes (PBPs), thus cell wall is successfully formed.

## Genes
* Gal_02525: D-alanine--D-alanine ligase [K01921; EC 6.3.2.4]
* Gal_02403: alanine racemase [K01775; EC 5.1.1.1]
* Gal_02538: UDP-N-acetylmuramoyl-tripeptide--D-alanyl-D-alanine ligase [K01929; EC 6.3.2.10]
* Gal_02537: Phospho-N-acetylmuramoyl-pentapeptide-transferase [K01000; EC 2.7.8.13]
* Gal_02530: UDP-N-acetylglucosamine:LPS N-acetylglucosamine transferase [K02563; EC 2.4.1.227]
